Organism: Beta vulgaris subsp. vulgaris
Source: MapMan bin assignment (MapMan store resource 534)

Genes assigned to this bin (1):
- bv7_167650_czkp

MapMan bin: Chromatin organisation > post-translational histone modification > histone acetylation > NuA4 histone acetyltransferase complex > assembly platform > platform component EAF1
Identifier: 12.3.2.1.2.1
Parent bin: Chromatin organisation > post-translational histone modification > histone acetylation > NuA4 histone acetyltransferase complex > assembly platform
